DTTP biosynthesis in Schizosaccharomyces cryophilus OY26

Class: Pyrimidine metabolism. Proteins placed by automatic annotation (unreviewed entries).

Member: thymidylate synthase (EC 2.1.1.45). Genes: SPOG_04744 (S9XH69)
  dUMP + (6R)-5,10-methylene-5,6,7,8-tetrahydrofolate = 7,8-dihydrofolate + dTMP [RHEA:12104]
